# Chlorocyclohexane and chlorobenzene degradation - Brevundimonas albigilva
KEGG pathway balb00361
Organism: Brevundimonas albigilva (Prokaryotes > Bacteria > Alphaproteobacteria > Brevundimonas)
Projected from a reference pathway through KEGG orthologs, so not all of it need apply to this organism.
Class: Metabolism > Xenobiotics biodegradation and metabolism

## Reactions
  2,5-Dichloro-carboxymethylenebut-2-en-4-olide => 2,5-Dichloro-4-oxohex-2-enedioate. 2,5-Dichloro-carboxymethylenebut-2-en-4-olide + H2O <=> 2,5-Dichloro-4-oxohex-2-enedioate (R06835, EC 3.1.1.45). Catalysed by carboxymethylenebutenolidase: M8231_13575.
  cis-2-Chloro-4-carboxymethylenebut-2-en-1,4-olide => 2-Chloromaleylacetate. cis-2-Chloro-4-carboxymethylenebut-2-en-1,4-olide + H2O <=> 2-Chloromaleylacetate (R05511, EC 3.1.1.45). Catalysed by carboxymethylenebutenolidase: M8231_13575.
  trans-4-Carboxymethylenebut-2-en-4-olide => 2-Maleylacetate. trans-4-Carboxymethylenebut-2-en-4-olide + H2O <=> 2-Maleylacetate (R06838, EC 3.1.1.45). Catalysed by carboxymethylenebutenolidase: M8231_13575.
  cis-4-Carboxymethylenebut-2-en-4-olide => 2-Maleylacetate. cis-4-Carboxymethylenebut-2-en-4-olide + H2O <=> 2-Maleylacetate (R03893, EC 3.1.1.45). Catalysed by carboxymethylenebutenolidase: M8231_13575.
  Protoanemonin => cis-Acetylacrylate. Protoanemonin + H2O <=> cis-Acetylacrylate (R05510, EC 3.1.1.45). Catalysed by carboxymethylenebutenolidase: M8231_13575.
  2,3,5-Trichlorodienelactone => 2,3,5-Trichloromaleylacetate. 2,3,5-Trichlorodienelactone + H2O <=> 2,3,5-Trichloromaleylacetate (R09136, EC 3.1.1.45). Catalysed by carboxymethylenebutenolidase: M8231_13575.
